A KEGG organism pathway
Organism: Cytobacillus sp. BC1816 (Prokaryotes > Bacteria > Bacilli > Cytobacillus)
Projected from a reference pathway through KEGG orthologs, so not all of it need apply to this organism.
Only part of this genome's gene assignments is listed here.

Reactions
  Ammonia => L-Glutamine. ATP + L-Glutamate + Ammonia <=> ADP + Orthophosphate + L-Glutamine (R00253, EC 6.3.1.2). Catalysed by glutamine synthetase: glnA (ACR42H_10305).

This pathway is Nitrogen metabolism - Cytobacillus sp. BC1816.
KEGG pathway cyx00910
Class: Metabolism > Energy metabolism
